# ATP-dependent chromatin remodeling - Echinococcus granulosus (hydatid tapeworm)
KEGG pathway egl03082
Organism: Echinococcus granulosus (hydatid tapeworm) (Eukaryotes > Animals > other Protostomes > Flatworms)
Genes are placed on KEGG's reference pathway by orthology. The organism may not use every step.
Only part of this genome's gene assignments is listed here.
Class: Genetic Information Processing > Chromosome

## Genes
* EGR_08888: DNA polymerase epsilon subunit 3 [K02326; EC 2.7.7.7]
* EGR_01542: RuvB-like protein [K04499; EC 5.6.2.4]
* EGR_08494: Ubiquitin hydrolase isozyme L5 [K05610; EC 3.4.19.12]
* EGR_05821: Actin [K05692]
* EGR_08301: Actin, cytoplasmic 2 [K05692]
* EGR_09068: Actin-2 [K05692]
* EGR_09069: Actin-1 [K05692]
* EGR_10650: Actin [K05692]
* EGR_03724: Histone deacetylase [K06067; EC 3.5.1.98]
* EGR_03449: Transformation/transcription domain-associated protein [K08874]
* EGR_03375: Histone-binding protein RBBP7 [K10752]
* EGR_06873: Histone-binding protein RBBP4 [K10752]
* EGR_01052: Histone H2A [K11251]
* EGR_03046: Histone H2A [K11251]
* EGR_04689: Core histone macro-H2A.1 [K11251]
* EGR_05381: Histone H2A [K11251]
* EGR_06625: Late histone H2A.L3 [K11251]
* EGR_06849: Histone H2A.V [K11251]
* EGR_08588: Histone H2A [K11251]
* EGR_10387: Histone H2A [K11251]
* EGR_10389: Histone H2A [K11251]
* EGR_10652: Histone H2A, embryonic [K11251]
* EGR_10658: Histone H2A type 2-B [K11251]
* EGR_10878: Histone H2A [K11251]
* EGR_11079: Histone H2A [K11251]
* EGR_11172: Histone H2A [K11251]
* EGR_03479: Histone acetyltransferase KAT5 [K11304; EC 2.3.1.48]
* EGR_01741: Inhibitor of growth protein 3 [K11319]
* EGR_04213: Bromodomain-containing protein 8 [K11321]
* EGR_01305: Enhancer of polycomb [K11322]
* EGR_07091: DNA methyltransferase 1-associated protein [K11324]
* EGR_05216: RuvB-like 2 [K11338; EC 5.6.2.3]
* EGR_05907: Mortality factor 4-like protein [K11339]
* EGR_00797: YEATS domain-containing protein [K11341]
* EGR_00722: Chromatin modification-related protein MEAF6 [K11344]
* EGR_02905: Methyl-CpG-binding domain protein [K11590]
* EGR_01057: Chromodomain-helicase-DNA-binding protein [K11643; EC 5.6.2.-]
* EGR_04023: Chromodomain-helicase-DNA-binding protein [K11643; EC 5.6.2.-]
* EGR_07546: SWI/SNF-related matrix-associated actin-dependent regulator of chromatin subfamily B member [K11648]
* EGR_05568: SWI/SNF complex subunit SMARCC2 [K11649]
* EGR_03364: SWI/SNF-related matrix-associated actin-dependent regulator of chromatin subfamily D member [K11650]
* EGR_04132: SWI/SNF-related matrix-associated actin-dependent regulator of chromatin subfamily E member [K11651]
* EGR_04137: SWI/SNF-related matrix-associated actin-dependent regulator of chromatin subfamily E member [K11651]
* EGR_07088: Trithorax group protein a [K11653]
* EGR_07033: putative global transcription activator SNF2L1 [K11654; EC 5.6.2.-]
* EGR_09576: Bromodomain adjacent to zinc finger domain protein 1A [K11655]
* EGR_07013: Chromatin accessibility complex protein [K11656]
* EGR_08857: Remodeling and spacing factor [K11657]
* EGR_05762: Tyrosine-protein kinase BAZ1B [K11658]
* EGR_04237: Metastasis-associated protein MTA2 [K11660]
* EGR_09060: Metastasis-associated protein MTA3 [K11660]
* EGR_03067: Helicase domino [K11661; EC 5.6.2.-]
* EGR_05531: Actin-related protein 6 [K11662]
* EGR_01837: Zinc finger HIT domain-containing protein [K11663]
* EGR_07307: Putative DNA helicase Ino80 [K11665; EC 5.6.2.-]
* EGR_00591: INO80 complex subunit C [K11667]
* EGR_01788: Actin-related protein 5 [K11672]
* EGR_07047: Actin-related protein 8 [K11673]
* EGR_05726: Microspherule protein [K11674]
* EGR_04206: Bromodomain-containing protein 7 [K11723]
* EGR_01356: Protein polybromo-1 [K11757]
* EGR_04747: AT-rich interactive domain-containing protein 2 [K11765]
* EGR_03782: Zinc finger protein ubi-d4 [K13196]
* EGR_09815: PHD finger protein [K22197]
* EGR_07186: Transcriptional repressor p66-beta [K23194]
* EGR_03963: MLL1/MLL complex subunit [K23406]
* EGR_00821: B-cell CLL/lymphoma 7 protein family member A [K25605]
